Galactosylcyclitol biosynthesis

Organism: Cucumis melo
Source: Plant Reactome R-CML-1119341; GO: carbohydrate derivative biosynthetic process (GO:1901137)

Inferred computationally, by protein orthology, from the curated rice pathway; names of forms and residue numbers follow that pathway's proteins.

Parent pathway: Secondary metabolism

Steps (the source gives no order):

1. D-ononitol+galactinol->D-galactosylononitol+myo-inositol
Equation: D-ononitol + galactinol → D-galactosylononitol + myo-inositol
Compartment: cytosol
Where:
  galactinol = alpha-D-galactosyl-(1->3)-1D-myo-inositol

2. D-pinitol+galactinol->galactopinitol A+myo-inositol
Equation: D-pinitol + galactinol → galactopinitol A + myo-inositol
Compartment: cytosol
Catalyst: galactosyltransferase family, hexosyltransferase activity (EC 2.4.1)
Where:
  galactosyltransferase family = any of MELO3C011273.2, Homologues of galactosyltransferase (LOC_OS02G35870.1), LOC103484337
  Homologues of galactosyltransferase (LOC_OS02G35870.1) = any of LOC103488414, LOC103487555

Genes (4): LOC103484337, LOC103487555, LOC103488414, MELO3C011273.2